Organism: Blastococcus saxobsidens. Proteins placed by automatic annotation (unreviewed entries).

Sub-pathway: L-homocysteine from S-adenosyl-L-homocysteine
Step 1 of 1: adenosylhomocysteinase (EC 3.13.2.1). Genes: ahcY (BKA19_2718, A0A4Q7Y9H7)
  S-adenosyl-L-homocysteine + H2O = L-homocysteine + adenosine [RHEA:21708]

Pathway: L-homocysteine biosynthesis (amino-acid biosynthesis) in Blastococcus saxobsidens.
